NID2: predicted functional interactions
Reactome functional interaction network. Organism: Homo sapiens.

NID2 has a predicted functional interaction (classifier score) with COL4A1 (0.92), NID1 (0.92).